Organism: Microvirga aerophila. Proteins placed by automatic annotation (unreviewed entries).

Sub-pathway: dUMP from dCTP (dUTP route)
Step 2 of 2: dUTP diphosphatase (EC 3.6.1.23). Genes: dut (MAE02_47800, A0A512BYP7)
  dUTP + H2O = dUMP + diphosphate + H(+) [RHEA:10248]

Pathway: dUMP biosynthesis (pyrimidine metabolism) in Microvirga aerophila.
